One subsystem of EMBL GEMs Vibrio mexicanus CAIM 1540, a genome-scale metabolic model of Vibrio mexicanus CAIM 1540: 6 reactions and 3 genes.
The model file names no subsystems; reactions are grouped by the subsystem or pathway that their identifiers have in BiGG, VMH, KEGG or MetaCyc, so a group may be only a fragment of its pathway.

reaction | equation | compartment | EC | gene rule | PMID
Lysine oxygenase | L-Lysine + O2 → CO2 + H+ + H2O + 5-Aminopentanamide | cytosol | 1.13.12.2 | - | -
APENTAMAH | H2O + 5-Aminopentanamide → 5-Aminopentanoate + Ammonia | cytosol | 3.5.1.30 | WP_052772092.1 | -
5-aminopentanoate:2-oxoglutarate aminotransferase | 2-Oxoglutarate + 5-Aminopentanoate ⇌ L-Glutamate + 5-Oxopentanoate | cytosol | 2.6.1.48 | - | -
Glutarate-semialdehyde:NAD+ oxidoreductase | H2O + NAD+ + 5-Oxopentanoate → 2 H+ + NADH + Glutarate | cytosol | 1.2.1.20 | WP_047045690.1 | -
Glutaryl-CoA synthetase | ATP + CoA + Glutarate → ADP + Phosphate + Glutaryl-CoA | cytosol | 6.2.1.6 | WP_047045106.1 | -
Glutaryl-CoA dehydrogenase (citosol) | FAD + H+ + Glutaryl-CoA → Crotonoyl-CoA + CO2 + FADH2 | cytosol | 1.3.99.7 | - | -

Genes: WP_052772092.1, WP_047045106.1, WP_047045690.1

Subsystem: Lysine metabolism